L-lysine degradation via saccharopine pathway in Aggregatibacter segnis ATCC 33393

Class: Amino-acid degradation. Proteins placed by automatic annotation (unreviewed entries).

Sub-pathway: glutaryl-CoA from L-lysine
Step 6 of 6: dihydrolipoyllysine-residue succinyltransferase (EC 2.3.1.61). Genes: sucB (HMPREF9064_0603, E6KWQ9)
  N(6)-[(R)-dihydrolipoyl]-L-lysyl-[protein] + succinyl-CoA = N(6)-[(R)-S(8)-succinyldihydrolipoyl]-L-lysyl-[protein] + CoA [RHEA:15213]
